Proteasomal Pup-dependent pathway in Streptomyces monashensis

Class: Protein degradation. Proteins placed by automatic annotation (unreviewed entries).

Other members. Genes: prcA (BIV23_41815, A0A1S2P4K9), prcB (BIV23_41810, A0A1S2P519), pup (BIV23_41800, A0A1S2P5D1), pafA (BIV23_41830, A0A1S2P5G9), prcB (BIV23_15960, A0A1S2QFC6)
